Type III secretion system in Halomonas elongata DSM 2581

Genome GCF_000196875.2 (Gammaproteobacteria); 7 of 37 orthologous groups present.

- FlgN, Flagellar biosynthesis/type III secretory pathway chaperone FlgN (COG3418): HELO_RS18595 (WP_013334137.1, 149 aa)
- MltE, Lytic murein transglycosylase or regulatory protein (may contain LysM/invasin domain), includes type III secretion system proteins IagB/IpgF/YsaH (COG0741): HELO_RS13360 (WP_109637491.1, 648 aa)
- SctG, Type III secretion system pilotin YscW/InvH/MxiM, SctG/YbaY family (COG3126): HELO_RS02805 (WP_013331285.1, 220 aa)
- SctL, Flagellar biosynthesis/Type III secretion system stator protein FliH/YscL/OrgB/HrpE, SctL family (COG1317): HELO_RS18475 (WP_013334115.1, 250 aa)
- SctN, Flagellar biosynthesis/Type III secretion system ATPase FliI/YscN/InvC/EscN, SctN family (COG1157): HELO_RS18480 (WP_198410714.1, 465 aa)
- SctQ, Flagellar biosynthesis/Type III secretion system protein FliN/YscQ/SpaO/HrcQ, SctQ family (COG1886): HELO_RS18505 (WP_041602280.1, 170 aa)
- YlqH, Type III secretion system substrate exporter, FlhB-like (COG2257): HELO_RS18400 (WP_013334100.1, 90 aa)
Not found in this genome: LcrH (COG6021), LcrQ (COG6030), SctA (COG6009), SctB (COG6010), SctD (COG6011), SctE (COG5613), SctF (COG6012), SctI (COG6013), SctJ (COG4669), SctK (COG6014), SctO (COG6015), SctP (COG6016), SctR (COG4790), SctS (COG4794), SctT (COG4791), SctU (COG4792), SctV (COG4789), SctW (COG6017), SycN (COG6023), TyeA (COG6024), YopE (COG6025), YopH (COG5599), YopM (COG4886), YopP (COG6026), YopR (COG6028), YopT (COG6029), YscB (COG6020), YscE (COG6019), YscG (COG6018), YscX (COG6022)
